TRNA-queuosine biosynthesis in Mycolicibacterium aurum

Class: tRNA modification. Proteins placed by automatic annotation (unreviewed entries).

Member: tRNA-guanosine(34) preQ1 transglycosylase (EC 2.4.2.29). Genes: tgt (NCTC10437_05319, A0A448J103)
  7-aminomethyl-7-carbaguanine + guanosine(34) in tRNA = 7-aminomethyl-7-carbaguanosine(34) in tRNA + guanine [RHEA:24104]
